L-cysteine biosynthesis in Ectothiorhodospira mobilis

Class: Amino-acid biosynthesis. Proteins placed by automatic annotation (unreviewed entries).

Sub-pathway: L-cysteine from L-serine
Step 2 of 2: cysteine synthase (EC 2.5.1.47). Genes: SAMN05421721_10952 (A0A1I4RRU5)
  O-acetyl-L-serine + hydrogen sulfide = L-cysteine + acetate [RHEA:14829]
